IgSF CAM signaling - Gambusia affinis (western mosquitofish) (part 2 of 2)
KEGG pathway gaf04517
Organism: Gambusia affinis (western mosquitofish) (Eukaryotes > Animals > Fishes > other Teleostei)
Genes are placed on KEGG's reference pathway by orthology. The organism may not use every step.

Genes:
* baiap2a (122821698): brain-specific angiogenesis inhibitor 1-associated protein 2a isoform X1 [K05627]
* 122823361: brain-specific angiogenesis inhibitor 1-associated protein 2-like isoform X1 [K05627]
* zgc:158689 (122830551): brain-specific angiogenesis inhibitor 1-associated protein 2 [K05627]
* magi2a (122826608): atrophin-1 interacting protein 1 [K05629]
* 122819437: LOW QUALITY PROTEIN: cadherin-1-like [K05689]
* 122835500: B-cadherin [K05689]
* 122842040: LOW QUALITY PROTEIN: B-cadherin-like [K05689]
* 122842041: B-cadherin-like isoform X1 [K05689]
* 122842043: B-cadherin-like isoform X1 [K05689]
* si:busm1-71b9.3 (122842044): EP-cadherin [K05689]
* 122842045: cadherin-1-like [K05689]
* actb2 (122822212): actin, cytoplasmic 2 [K05692]
* 122828554: actin, cytoplasmic 1-like [K05692]
* 122828783: actin, cytoplasmic 1-like [K05692]
* actb1 (122828983): actin, cytoplasmic 1 [K05692]
* 122841847: receptor-type tyrosine-protein phosphatase F-like isoform X1 [K05695; EC 3.1.3.48]
* ptpn6 (122831001): tyrosine-protein phosphatase non-receptor type 6 isoform X1 [K05697; EC 3.1.3.48]
* actn4 (122832858): alpha-actinin-4 isoform X1 [K05699]
* actn1 (122845827): alpha-actinin-1 isoform X1 [K05699]
* 122823047: vinculin isoform X1 [K05700]
* 122842294: vinculin-like isoform X1 [K05700]
* tjp1a (122821978): tight junction protein ZO-1 isoform X1 [K05701]
* tjp1b (122834977): tight junction protein ZO-1 isoform X1 [K05701]
* afdna (122825223): afadin [K05702]
* 122846258: afadin [K05702]
* fynb (122824832): tyrosine-protein kinase fynb isoform X1 [K05703; EC 2.7.10.2]
* 122846276: tyrosine-protein kinase fyna-like [K05703; EC 2.7.10.2]
* 122833419: proto-oncogene tyrosine-protein kinase Src-like isoform X1 [K05704; EC 2.7.10.2]
* src (122834903): proto-oncogene tyrosine-protein kinase Src isoform X1 [K05704; EC 2.7.10.2]
* zmp:0000001082 (122829053): integrin alpha-D [K05718]
* itgb1a (122824141): integrin beta-1a isoform X1 [K05719]
* 122831778: focal adhesion kinase 1-like isoform X1 [K05725; EC 2.7.10.2]
* ptk2aa (122843807): protein tyrosine kinase 2aa isoform X1 [K05725; EC 2.7.10.2]
* bcar1 (122835222): breast cancer anti-estrogen resistance 1 [K05726]
* 122836231: tyrosine-protein kinase CSK-like isoform X1 [K05728; EC 2.7.10.4]
* 122842115: tyrosine-protein kinase CSK [K05728; EC 2.7.10.4]
* 122845082: serine/threonine-protein kinase PAK 3 isoform X1 [K05733; EC 2.7.11.1]
* pak4 (122832877): serine/threonine-protein kinase PAK 4 isoform X1 [K05734; EC 2.7.11.1]
* pak6b (122825613): serine/threonine-protein kinase PAK 6b isoform X1 [K05735; EC 2.7.11.1]
* 122846527: serine/threonine-protein kinase PAK 6 [K05735; EC 2.7.11.1]
* pak5 (122825003): serine/threonine-protein kinase PAK 5 isoform X1 [K05736; EC 2.7.11.1]
* git1 (122832297): ARF GTPase-activating protein GIT1 isoform X1 [K05737]
* arpc5b (122838268): actin-related protein 2/3 complex subunit 5b [K05754]
* 122840963: actin-related protein 2/3 complex subunit 5-A-like [K05754]
* arpc4l (122834339): actin related protein 2/3 complex, subunit 4, like [K05755]
* arpc4 (122834693): actin-related protein 2/3 complex subunit 4 [K05755]
* arpc3 (122847115): actin-related protein 2/3 complex subunit 3 [K05756]
* zgc:86896 (122821831): actin-related protein 2/3 complex subunit 1A-A isoform X1 [K05757]
* arpc1a (122828997): actin-related protein 2/3 complex subunit 1A [K05757]
* arpc1b (122828998): actin-related protein 2/3 complex subunit 1B [K05757]
* arpc2 (122827147): actin-related protein 2/3 complex subunit 2 [K05758]
* 122834450: proline-rich protein 36-like isoform X1 [K05760]
* 122826856: radixin-like isoform X1 [K05762]
* 122839838: radixin [K05762]
* 122837300: moesin-like isoform X1 [K05763]
* 122845158: moesin-like isoform X1 [K05763]
* lyn (122841534): tyrosine-protein kinase Lyn [K05854; EC 2.7.10.2]
* blk (122825490): tyrosine-protein kinase Blk [K05856; EC 2.7.10.2]
* lck (122846479): tyrosine-protein kinase Lck [K05856; EC 2.7.10.2]
* plcg2 (122835085): 1-phosphatidylinositol 4,5-bisphosphate phosphodiesterase gamma-2 [K05859; EC 3.1.4.11]
* prkci (122841097): protein kinase C iota type isoform X1 [K06069; EC 2.7.11.13]
* nectin1b (122833140): poliovirus receptor-related protein 1 [K06081]
* si:ch211-214p13.3 (122839565): poliovirus receptor-related protein 1 [K06081]
* nectin1a (122844410): poliovirus receptor-related protein 1 [K06081]
* 122822621: LIM domain only protein 7-like isoform X1 [K06084]
* lmo7a (122840332): LIM domain only protein 7 isoform X1 [K06084]
* si:ch211-286b5.4 (122829624): afadin- and alpha-actinin-binding protein isoform X1 [K06085]
* 122838685: afadin- and alpha-actinin-binding protein-like isoform X1 [K06085]
* ssx2ipa (122841052): synovial sarcoma, X breakpoint 2 interacting protein a isoform X1 [K06085]
* 122842274: sorbin and SH3 domain containing protein 1 [K06086]
* f11r.1 (122845469): junctional adhesion molecule 1 [K06089]
* pard6a (122835218): partitioning defective 6 homolog alpha isoform X1 [K06093]
* pard6b (122838177): partitioning defective 6 homolog beta [K06093]
* pard6gb (122844213): par-6 family cell polarity regulator gamma b [K06093]
* 122820303: multiple PDZ domain protein [K06095]
* si:dkey-92j12.5 (122830116): multiple PDZ domain protein [K06095]
* tjp2a (122846985): tight junction protein 2 [K06098]
* 122827184: peripheral plasma membrane protein CASK-like isoform X1 [K06103; EC 2.7.11.1]
* caska (122840109): peripheral plasma membrane protein CASK isoform X1 [K06103; EC 2.7.11.1]
* sptan1 (122846972): spectrin alpha, non-erythrocytic (fodrin) [K06114]
* 122828918: spectrin beta chain, non-erythrocytic 1-like isoform X1 [K06115]
* 122832862: spectrin beta chain, non-erythrocytic 4-like isoform X1 [K06115]
* sptbn4a (122845395): spectrin beta chain, non-erythrocytic 4 isoform X1 [K06115]
* 122822774: 3-phosphoinositide-dependent protein kinase 1-like isoform X1 [K06276; EC 2.7.11.1]
* 122822781: 3-phosphoinositide-dependent protein kinase 1-like isoform X1 [K06276; EC 2.7.11.1]
* 122835254: T-cell surface antigen CD2-like [K06449]
* 122823570: integrin alpha-M-like [K06461]
* 122823571: integrin alpha-M-like [K06461]
* 122823573: integrin alpha-D-like [K06461]
* itgb2 (122839895): LOW QUALITY PROTEIN: integrin beta-2 [K06464]
* 122827455: CD28 antigen [K06470]
* 122827100: CD48 antigen [K06479]
* itga4 (122839631): integrin alpha-4 [K06483]
* itga5 (122829270): integrin alpha-5 [K06484]
* 122834150: integrin alpha-5-like [K06484]
* 122827489: neural cell adhesion molecule 2-like [K06491]
* ncam3 (122831061): LOW QUALITY PROTEIN: neural cell adhesion molecule 1 [K06491]
* ncam1b (122832430): neural cell adhesion molecule 1b isoform X1 [K06491]
* ncam1a (122845185): neural cell adhesion molecule 1a isoform X1 [K06491]
* 122821917: integrin beta-3-like [K06493]
* 122823267: integrin beta-3-like isoform X1 [K06493]
* si:cabz01074946.1 (122819886): uncharacterized protein si:cabz01074946.1 isoform X1 [K06511]
* 122831081: poliovirus receptor-related protein 2 [K06531]
* pvrl2l (122843580): poliovirus receptor-related protein 2 [K06531]
* cd226 (122824322): CD226 antigen [K06567]
* nectin3a (122832361): poliovirus receptor-related protein 3 [K06592]
* nectin3b (122844642): poliovirus receptor-related protein 3 [K06592]
* nectin4a (122820506): poliovirus receptor-related 4 [K06593]
* abl1 (122819488): tyrosine-protein kinase ABL1 isoform X1 [K06619; EC 2.7.10.2]
* nrp1a (122824140): neuropilin 1 [K06724]
* 122841291: neuropilin 1 [K06724]
* jam2a (122827197): junctional adhesion molecule 2 [K06735]
* jam2b (122839971): junctional adhesion molecule 2 [K06735]
* 122838841: cadherin-2-like [K06736]
* cdh2 (122841218): cadherin-2 [K06736]
* robo1 (122832155): roundabout, axon guidance receptor 1 [K06753]
* 122844943: roundabout, axon guidance receptor 1 [K06753]
* robo2 (122832081): roundabout homolog 2 isoform X1 [K06754]
* 122844891: roundabout homolog 2-like isoform X1 [K06754]
* robo3 (122844531): roundabout, axon guidance receptor 3 [K06755]
* nrcama (122826254): neuronal cell adhesion molecule [K06756]
* 122835327: neuronal cell adhesion molecule [K06756]
* nfascb (122833278): neurofascin [K06757]
* nfasca (122833673): neurofascin [K06757]
* cntn1b (122826255): contactin 1 [K06759]
* cntn1a (122835262): contactin 1 [K06759]
* cntn2 (122833679): contactin 2 [K06760]
* dcc (122819525): deleted in colorectal carcinoma [K06765]
* mpz (122841815): myelin protein zero [K06770]
* 122820557: receptor-type tyrosine-protein phosphatase delta-like isoform X1 [K06777; EC 3.1.3.48]
* ptprdb (122830118): protein tyrosine phosphatase receptor type Db isoform X1 [K06777; EC 3.1.3.48]
* ptprsa (122839049): receptor-type tyrosine-protein phosphatase S isoform X1 [K06778; EC 3.1.3.48]
* 122841372: receptor-type tyrosine-protein phosphatase S-like [K06778; EC 3.1.3.48]
* cadm3 (122841028): cell adhesion molecule 3 [K06780]
* cadm1b (122832436): cell adhesion molecule 1 [K06781]
* cadm1a (122845400): cell adhesion molecule 1 [K06781]
* cadm2b (122832201): cell adhesion molecule 2 [K06782]
* cadm2a (122844377): cell adhesion molecule 2 [K06782]
* cadm4 (122831645): cell adhesion molecule 4 [K06783]
* robo4 (122844532): roundabout, axon guidance receptor 4 [K06784]
* jam3a (122832427): junctional adhesion molecule 3 [K06785]
* jam3b (122844890): junctional adhesion molecule 3 [K06785]
* igsf5b (122832625): junctional adhesion molecule 4 [K06786]
* igsf5a (122844612): junctional adhesion molecule 4 [K06786]
* esamb (122832422): endothelial cell adhesion molecule [K06787]
* esama (122845052): endothelial cell adhesion molecule [K06787]
* vsig8b (122827767): coxsackievirus and adenovirus receptor [K06788]
* cxadr (122845173): coxsackievirus and adenovirus receptor [K06788]
* 122847139: coxsackievirus and adenovirus receptor [K06788]
* clmpb (122832695): adipocyte-specific adhesion molecule [K06789]
* nrp2a (122827211): neuropilin-2a isoform X1 [K06819]
* 122839624: neuropilin-2-like isoform X1 [K06819]
* 122834274: plexin-A2-like [K06820]
* 122830053: slit 1 [K06838]
* slit1a (122842396): slit 1 [K06838]
* slit2 (122830173): slit 2 [K06839]
* ntn5 (122820013): netrin 1 [K06843]
* ntn1b (122822112): netrin 1 [K06843]
* ntn2 (122823634): netrin 1 [K06843]
* ntn1a (122830062): netrin 1 [K06843]
* foxo1a (122833316): forkhead box protein O1-A [K07201]
* 122845145: forkhead box protein O1-B-like [K07201]
* ptpn11a (122819708): tyrosine-protein phosphatase non-receptor type 11 [K07293; EC 3.1.3.48]
* ptpn11b (122831403): tyrosine-protein phosphatase non-receptor type 11b [K07293; EC 3.1.3.48]
* lcp2b (122837562): lymphocyte cytosolic protein 2 [K07361]
* lcp2a (122845428): lymphocyte cytosolic protein 2 [K07361]
* nck1b (122824572): NCK adaptor protein 1 [K07365]
* 122819404: tubulin alpha-1B chain-like [K07374]
* 122826954: tubulin alpha chain-like [K07374]
* 122827376: tubulin alpha chain-like [K07374]
* 122833939: tubulin alpha-1B chain [K07374]
* 122835662: tubulin alpha-1A chain [K07374]
* tuba1c (122835670): tubulin alpha-1C chain [K07374]
* 122835677: tubulin alpha-1C chain-like [K07374]
* tuba5 (122838713): tubulin alpha 5 [K07374]
* 122838885: tubulin alpha-1C chain-like [K07374]
* 122839106: tubulin alpha-1B chain-like [K07374]
* 122839130: tubulin alpha chain-like [K07374]
* 122839131: tubulin alpha-1B chain-like [K07374]
* 122839132: tubulin alpha-1B chain-like [K07374]
* 122840171: tubulin alpha chain-like [K07374]
* 122840340: tubulin alpha chain [K07374]
* 122840341: tubulin alpha chain-like isoform X1 [K07374]
* 122821906: tubulin beta-4B chain-like [K07375]
* 122827714: tubulin beta-1 chain [K07375]
* 122828371: tubulin beta-4B chain-like [K07375]
* 122829694: tubulin beta-4B chain-like [K07375]
* tubb5 (122830972): tubulin beta-5 chain [K07375]
* 122832669: tubulin beta-4B chain-like [K07375]
* 122832670: tubulin beta chain-like [K07375]
* tubb1 (122833968): tubulin beta-1 chain [K07375]
* 122834380: tubulin beta-4B chain-like [K07375]
* 122841227: tubulin beta chain-like isoform X1 [K07375]
* 122841436: tubulin beta-4B chain-like [K07375]
* 122844282: tubulin beta chain-like [K07375]
* 122846125: tubulin beta-4B chain isoform X1 [K07375]
* nlgn2a (122820016): neuroligin-2a isoform X1 [K07378]
* nlgn4xa (122826930): neuroligin 4 X-linked a [K07378]
* nlgn3a (122837041): neuroligin-3a [K07378]
* 122838835: neuroligin-1-like [K07378]
* 122839931: neuroligin-4, X-linked-like [K07378]
* nlgn2b (122844323): neuroligin-2b isoform X1 [K07378]
* 122844621: neuroligin-3-like isoform X1 [K07378]
* cntnap1 (122821241): contactin associated protein 1 [K07379]
* cntnap2a (122823929): contactin associated protein-like 2 [K07380]
* cntnap2b (122840786): contactin associated protein-like 2 [K07380]
* unc5cb (122819505): netrin receptor unc-5 [K07521]
* unc5db (122827855): netrin receptor unc-5 [K07521]
* 122827889: netrin receptor unc-5 [K07521]
* unc5a (122837525): netrin receptor unc-5 [K07521]
* unc5b (122842923): netrin receptor unc-5 [K07521]
* 122847241: netrin receptor unc-5 [K07521]
* lrrc4ca (122835606): netrin-G1 ligand [K07523]
* 122846407: netrin-G1 ligand [K07523]
* 122826423: SLIT-ROBO Rho GTPase-activating protein 1-like isoform X1 [K07526]
* arhgap4b (122832734): SLIT-ROBO Rho GTPase-activating protein 3 isoform X1 [K07526]
* srgap2 (122833630): SLIT-ROBO Rho GTPase-activating protein 2 isoform X1 [K07526]
* 122833921: SLIT-ROBO Rho GTPase-activating protein 3-like [K07526]
* srgap3 (122834640): SLIT-ROBO Rho GTPase-activating protein 3 isoform X1 [K07526]
* srgap1a (122836254): SLIT-ROBO Rho GTPase-activating protein 1 isoform X1 [K07526]
* 122826820: ras-related protein Rap-1b [K07836]
* arf6a (122824977): ADP-ribosylation factor 6a [K07941]
* arf6b (122846717): ADP-ribosylation factor 6b [K07941]
* si:ch73-264p11.1 (122824468): SH2 domain-containing protein 1B [K07989]
* ezrb (122825739): ezrin b [K08007]
* ezra (122846104): ezrin a [K08007]
* rapgef2b (122836816): Rap guanine nucleotide exchange factor 2 [K08018]
* 122844678: Rap guanine nucleotide exchange factor 6 [K08020]
* ptprz1b (122826267): receptor-type tyrosine-protein phosphatase zeta isoform X1 [K08114; EC 3.1.3.48]
* ptprz1a (122836022): receptor-type tyrosine-protein phosphatase zeta isoform X1 [K08114; EC 3.1.3.48]
* triob (122831623): triple functional domain protein isoform X1 [K08810; EC 2.7.11.1]
* 122844105: triple functional domain protein isoform X1 [K08810; EC 2.7.11.1]
* ank2b (122819996): ankyrin-2 [K09255]
* ank2a (122828908): ankyrin-2 [K09255]
* 122822008: myosin-11-like [K10352]
* 122822078: myosin-9-like isoform X1 [K10352]
* 122822120: myosin-10 isoform X1 [K10352]
* myh11a (122829250): myosin-11a isoform X1 [K10352]
* 122830229: myosin-9-like [K10352]
* 122830232: myosin-10-like isoform X1 [K10352]
* dynll1 (122826519): dynein light chain LC8-type [K10418]
* dynll2a (122833155): dynein light chain LC8-type [K10418]
* dynll2b (122844402): dynein light chain LC8-type [K10418]
* 122827220: microtubule-associated protein 2 [K10430]
* map2 (122839355): microtubule-associated protein 2 [K10430]
* myl6 (122834739): myosin light polypeptide 6 [K12751]
* 122838026: myosin light polypeptide 6 isoform X1 [K12751]
* myl9b (122833784): myosin regulatory light polypeptide 9b [K12755]
* myl12.1 (122824078): myosin, light chain 12, genome duplicate 1 [K12757]
* myl12.2 (122841850): myosin, light chain 12, genome duplicate 2 [K12757]
* 122825102: CD2-associated protein isoform X1 [K13738]
* dok1b (122820180): docking protein 1 [K14752]
* dok1a (122828937): docking protein 1 [K14752]
* rims1b (122829030): regulating synaptic membrane exocytosis protein 1 isoform X1 [K15291]
* 122842226: regulating synaptic membrane exocytosis protein 1-like isoform X1 [K15291]
* 122826363: ELKS/Rab6-interacting/CAST family member 1-like isoform X1 [K16072]
* 122835846: ELKS/Rab6-interacting/CAST family member 1-like isoform X1 [K16072]
* lrfn5b (122824990): leucine-rich repeat and fibronectin type-III domain-containing protein 5 [K16358]
* 122846449: leucine-rich repeat and fibronectin type-III domain-containing protein 5 [K16358]
* lrrc4ba (122822598): netrin-G3 ligand [K16360]
* lrrc4bb (122823622): netrin-G3 ligand [K16360]
* 122845064: cytotoxic and regulatory T-cell molecule [K16361]
* gldn (122841302): gliomedin [K16364]
* iqgap1 (122824919): ras GTPase-activating-like protein IQGAP1 [K16848]
* zgc:101810 (122820144): actin-related protein 2 [K17260]
* 122842732: actin-related protein 2-B isoform X1 [K17260]
* 122831548: myelin basic protein-like [K17269]
* 122831549: myelin basic protein-like isoform X1 [K17269]
* 122844262: uncharacterized protein LOC122844262 isoform X1 [K17269]
* prkcq (122826773): protein kinase C theta type [K18052; EC 2.7.11.13]
* nphs2 (122839139): podocin [K18268]
* actr3b (122823931): actin-related protein 3B isoform X1 [K18584]
* 122827226: actin-related protein 3 [K18584]
* 122840348: actin-related protein 3-B [K18584]
* pmp22a (122821665): peripheral myelin protein 22 [K19289]
* pmp22b (122823124): peripheral myelin protein 22 [K19289]
* prkcbb (122822281): protein kinase C beta type isoform X1 [K19662; EC 2.7.11.13]
* 122829859: protein kinase C beta type-like isoform X1 [K19662; EC 2.7.11.13]
* prkcg (122830524): protein kinase C gamma type isoform X1 [K19663; EC 2.7.11.13]
* nck2a (122839537): NCK adaptor protein 2 [K19862]
* 122831060: protein MTSS 1-like isoform X1 [K20128]
* mtss1 (122834272): protein MTSS 1 isoform X1 [K20128]
* mtss1la (122835820): MTSS I-BAR domain containing 2a isoform X1 [K20128]
* mtss2b (122840838): protein MTSS 2 isoform X1 [K20128]
* 122844126: protein MTSS 1-like isoform X1 [K20128]
* dok2 (122828611): docking protein 2 [K20234]
* grip1 (122826534): glutamate receptor-interacting protein 1 isoform X1 [K20251]
* 122834268: glutamate receptor-interacting protein 2-like isoform X1 [K20251]
* 122837871: glutamate receptor-interacting protein 2-like isoform X1 [K20251]
* caskin1 (122821393): caskin-1 isoform X1 [K21952]
* 122821625: caskin-2-like isoform X1 [K21952]
* 122823197: caskin-2-like isoform X1 [K21952]
* si:dkeyp-9d4.3 (122829864): caskin-1 isoform X1 [K21952]
* waslb (122826570): WASP like actin nucleation promoting factor b isoform X1 [K23612]
* si:dkey-197j19.6 (122834691): neural Wiskott-Aldrich syndrome protein [K23612]
* 122836092: neural Wiskott-Aldrich syndrome protein-like [K23612]
* sptbn2 (122845096): spectrin beta, non-erythrocytic 2 [K23932]
* epb41l3a (122824394): band 4.1-like protein 1/2/3 [K23961]
* epb41l2 (122824920): band 4.1-like protein 1/2/3 [K23961]
* 122834663: band 4.1-like protein 1/2/3 [K23961]
* si:dkey-178k16.1 (122836014): band 4.1-like protein 1/2/3 [K23961]
* epb41l3b (122840867): band 4.1-like protein 1/2/3 [K23961]
* mpp3a (122821720): MAGUK p55 subfamily member 3 [K24049]
* mpp3b (122823639): MAGUK p55 subfamily member 3 [K24049]
* nphs1 (122831098): nephrin [K24496]
* 122827021: SLIT and NTRK-like protein 1 [K25832]
* slitrk2 (122837352): SLIT and NTRK-like protein 2 [K25833]
* slitrk3a (122832983): SLIT and NTRK-like protein 3 [K25834]
* 122846308: SLIT and NTRK-like protein 3 [K25834]
* slitrk5 (122827272): SLIT and NTRK-like protein 5 [K25836]
* slitrk5b (122840131): SLIT and NTRK-like protein 5 [K25836]
* slitrk6 (122827024): SLIT and NTRK-like protein 6 [K25837]
* kirrel1a (122820503): Kirrel/Neph family protein [K25874]
* kirrel2 (122831388): Kirrel/Neph family protein [K25874]
* kirrel3b (122832377): Kirrel/Neph family protein [K25874]
* kirrel1b (122841128): Kirrel/Neph family protein [K25874]
* ppfia3 (122822613): liprin-alpha-3 isoform X1 [K26226]
* 122823612: liprin-alpha-3-like isoform X1 [K26226]
* ppfia1 (122823977): liprin-alpha-1 isoform X1 [K26226]
* ppfia2 (122826455): liprin-alpha-2 isoform X1 [K26226]
* ppfia4 (122834197): liprin-alpha-4 isoform X1 [K26226]
* pals2a (122831447): MAGUK p55 subfamily member 6 [K28619]
* pals2b (122843255): MAGUK p55 subfamily member 6 [K28619]
